plant sterol biosynthesis II

Organism: Capsella grandiflora
Source: CgrandifloraCyc enzyme list, placed on PMN pathways by enzyme name (computationally predicted pathway/genome database)

Steps:
[epoxysqualene biosynthesis]
1. 2 (2E,6E)-farnesyl diphosphate + NAD(P)H + H+ <=> squalene + 2 diphosphate + NAD(P)+ (EC 2.5.1.21; RXN-13162)
   enzyme: squalene synthase, encoded by Cagra.2350s0014, Cagra.2350s0015
2. squalene + dioxygen + a reduced [NADPH-hemoprotein reductase] => (3S)-2,3-epoxy-2,3-dihydrosqualene + H2O + an oxidized [NADPH-hemoprotein reductase] (EC 1.14.14.17; SQUALENE-MONOOXYGENASE-RXN)
   enzyme: squalene,NADPH:oxygen oxidoreductase (2,3-epoxidizing), encoded by Cagra.8922s0003, Cagra.8922s0004, Cagra.8922s0005, Cagra.8922s0006, Cagra.9757s0011, Cagra.2151s0009, Cagra.4290s0004
3. (3S)-2,3-epoxy-2,3-dihydrosqualene => cycloartenol (EC 5.4.99.8; CYCLOARTENOL-SYNTHASE-RXN)
   enzyme: cycloartenol synthase, encoded by Cagra.17390s0001
4. cycloartenol + 2 ferrocytochrome b5 + dioxygen + 2 H+ => 4α-hydroxymethyl,4β,14α-dimethyl-9β,19-cyclo-5α-cholest-24-en-3β-ol + 2 ferricytochrome b5 + H2O (EC 1.14.13; RXN-11946)
   no enzyme is linked to this step in the database
5. 4α-hydroxymethyl,4β,14α-dimethyl-9β,19-cyclo-5α-cholest-24-en-3β-ol + 2 ferrocytochrome b5 + dioxygen + 2 H+ => 4α-formyl,4β,14α-dimethyl-9β,19-cyclo-5α-cholest-24-en-3β-ol + 2 ferricytochrome b5 + 2 H2O (EC 1.14.13; RXN-11947)
   no enzyme is linked to this step in the database
6. 4α-formyl,4β,14α-dimethyl-9β,19-cyclo-5α-cholest-24-en-3β-ol + 2 ferrocytochrome b5 + dioxygen + H+ => 4α-carboxy,4β,14α-dimethyl-9β,19-cyclo-5α-cholest-24-en-3β-ol + 2 ferricytochrome b5 + H2O (EC 1.14.13; RXN-11948)
   no enzyme is linked to this step in the database
7. 4α-carboxy,4β,14α-dimethyl-9β,19-cyclo-5α-cholest-24-en-3β-ol + NAD+ => 4α,14α-dimethyl-9β,19-cyclo-5α-cholest-24-en-3-one + NADH + CO2 (EC 1.1.1; RXN-11949)
   no enzyme is linked to this step in the database
8. 2 H+ + 2 NADPH + 4α,14α-dimethyl-9β,19-cyclo-5α-cholest-24-en-3-one => 2 NADP+ + 2 4α,14α-dimethyl-9β,19-cyclo-5α-cholest-24-en-3β-ol (EC 1.1.1; RXN-11950)
   no enzyme is linked to this step in the database
9. 4α,14α-dimethyl-9β,19-cyclo-5α-cholest-24-en-3β-ol => 4α,14α-dimethyl-5α-cholesta-8,24-dien-3β-ol (EC 5.5.1; RXN-11876)
   no enzyme is linked to this step in the database
10. 4α,14α-dimethyl-5α-cholesta-8,24-dien-3β-ol + 3 dioxygen + 3 reduced [NADPH-hemoprotein reductase] => 4α-methyl-5α-cholesta-8,14,24-trien-3β-ol + formate + 4 H2O + 3 oxidized [NADPH-hemoprotein reductase] + H+ (EC 1.14.14.154; RXN-11881)
   no enzyme is linked to this step in the database
11. 4α-methyl-5α-cholesta-8,14,24-trien-3β-ol + NADPH + H+ => 4α-methyl-zymosterol + NADP+ (EC 1.3.1; RXN-11878)
   no enzyme is linked to this step in the database
12. 4α-methyl-zymosterol <=> 4α-methyl-5α-cholesta-7,24-dien-3β-ol (EC 5.3.3.5; RXN-11884)
   no enzyme is linked to this step in the database
13. 4α-methyl-5α-cholesta-7,24-dien-3β-ol + dioxygen + 2 ferrocytochrome b5 + 2 H+ => 4α-hydroxymethyl-5α-cholesta-7,24-dien-3β-ol + 2 ferricytochrome b5 + H2O (EC 1.14.13; RXN-11956)
   no enzyme is linked to this step in the database
14. 4α-hydroxymethyl-5α-cholesta-7,24-dien-3β-ol + dioxygen + 2 ferrocytochrome b5 + 2 H+ => 4α-formyl-5α-cholesta-7,24-dien-3β-ol + 2 ferricytochrome b5 + 2 H2O (EC 1.14.13; RXN-11957)
   no enzyme is linked to this step in the database
15. 4α-formyl-5α-cholesta-7,24-dien-3β-ol + dioxygen + 2 ferrocytochrome b5 + H+ => 4α-carboxy-5α-cholesta-7,24-dien-3β-ol + 2 ferricytochrome b5 + H2O (EC 1.14.13; RXN-11958)
   no enzyme is linked to this step in the database
16. 4α-carboxy-5α-cholesta-7,24-dien-3β-ol + NAD+ => 5α-cholesta-7,24-dien-3-one + NADH + CO2 (EC 1.1.1.eh; RXN-11959)
   no enzyme is linked to this step in the database
17. 2 H+ + 2 NADPH + 5α-cholesta-7,24-dien-3-one => 2 NADP+ + 2 5α-cholesta-7,24-dien-3β-ol (EC 1.1.1; RXN-11961)
   no enzyme is linked to this step in the database
18. 5α-cholesta-7,24-dien-3β-ol + 2 ferrocytochrome b5 + dioxygen + 2 H+ => 7-dehydrodesmosterol + 2 ferricytochrome b5 + 2 H2O (EC 1.14.19.20; RXN-11887)
   no enzyme is linked to this step in the database
19. 7-dehydrodesmosterol + NADPH + H+ => desmosterol + NADP+ (EC 1.3.1.21; RXN66-27)
   no enzyme is linked to this step in the database
20. desmosterol + NADPH + H+ => cholesterol + NADP+ (EC 1.3.1.72; RXN66-28)
   no enzyme is linked to this step in the database

Genes (10): Cagra.2350s0014, Cagra.2350s0015, Cagra.8922s0003, Cagra.8922s0004, Cagra.8922s0005, Cagra.8922s0006, Cagra.9757s0011, Cagra.2151s0009, Cagra.4290s0004, Cagra.17390s0001

Identifier: PWY-6663
Synonyms: cholesterol biosynthesis IV (plants)
Pathway class: Triterpenoid Biosynthesis; Sterol Biosynthesis
Sub-pathways: epoxysqualene biosynthesis
Linked pathways: (2E,6E)-farnesyl diphosphate -> trans, trans-farnesyl diphosphate biosynthesis
Evidence in the reference record: computational

Summary (from the reference record of this pathway):
General Background Sterols are isoprenoid-derived molecules that have essential functions in eukaryotes in general, and in higher plants in particular. In vertebrates cholesterol is by far the major sterol, whereas a mixture of various sterols is present in higher plants: sitosterol (usually predominant), stigmasterol, campesterol, isofucosterol, brassicasterol and cholesterol. Sterols are present in three forms: free sterols (the major form with a free 3β-hydroxyl), steryl esters and steryl glucosides. Free sterols are integral components of the membrane lipid bilayer and thus interact with some molecular species of phosphoglycero(sphingo) lipids. The extent of this interaction plays a functional role in the regulation of membrane fluidity and permeability. Sterols have also been shown to play important roles in embryonic development of vertebrates and the formation of membrane microdomains (rafts), which may constitute signaling centers for multiple pathways [PMID 11278759]. Finally, sterols are precursors of compounds with a high physiological activity such as brassinosteroids, an important class of plant hormones involved in growth and development [PMID 8602526], ecdysteroids in invertebrates [PMID 7791536] and plants, and antheridiol and oogoniols, sexual pheromones of aquatic fungi belonging to the saprolegniale class [PMID 1913877]. In plants: There is evidence that cholesterol is made in small amounts in Arabidopsis [PMID 12215500, 11319028] and pea [PMID 10198111] under normal conditions, though it may be present at higher levels in some members of the Solanaceae family [PMID 15377227, 12692338], such as potato [PMID 12692338]. In Arabidopsis this level rises when upstream enzymatic activities are disrupted [PMID 12215500, 11319028, 15078327, 12100483]. While our knowledge of the major sterol biosynthesis pathway in plants (see plant sterol biosynthesis I) has benefitted greatly from the study of Arabidopsis thaliana and the accumulated intermediates that form when key biosynthetic enzymes are inactivated through mutation, this research has not fully clarified the path of cholesterol biosynthesis in this species. Similar questions remain about the biosynthesis of cholesterol in other plant species. For example, alternative pathways that utilize lanosterol may exist [PMID 19139393]. However, the steps depicted in this pathway involve the same sequence of enzymatic modifications described in plant sterol biosynthesis I and may involve many of the same enzymes.
